Chloroalkane and chloroalkene degradation - Francisella opportunistica
KEGG pathway foo00625
Organism: Francisella opportunistica (Prokaryotes > Bacteria > other Gammaproteobacteria > Francisella)
Derived from the reference map by orthology, which does not show that the pathway is active here.
Class: Metabolism > Xenobiotics biodegradation and metabolism

Reactions:
* trans-3-Chloro-2-propene-1-ol => trans-3-Chloroallyl aldehyde. trans-3-Chloro-2-propene-1-ol + NAD+ <=> trans-3-Chloroallyl aldehyde + NADH + H+ (R05233, EC 1.1.1.1). Catalysed by S-(hydroxymethyl)glutathione dehydrogenase / alcohol dehydrogenase: CGC45_06970; alcohol dehydrogenase, propanol-preferring: CGC45_04635.
* cis-3-Chloro-2-propene-1-ol => cis-3-Chloroallyl aldehyde. cis-3-Chloro-2-propene-1-ol + NAD+ <=> cis-3-Chloroallyl aldehyde + NADH + H+ (R05234, EC 1.1.1.1). Catalysed by S-(hydroxymethyl)glutathione dehydrogenase / alcohol dehydrogenase: CGC45_06970; alcohol dehydrogenase, propanol-preferring: CGC45_04635.
